Lipoic acid metabolism - Sulfurisphaera tokodaii
KEGG pathway sto00785
Organism: Sulfurisphaera tokodaii (Prokaryotes > Archaea > Thermoproteota > Sulfurisphaera)
Projected from a reference pathway through KEGG orthologs, so not all of it need apply to this organism.
Class: Metabolism > Metabolism of cofactors and vitamins

Glycine cleavage system (module M00621, complete in this genome)
Step 1: Glycine + Lipoylprotein <=> [Protein]-S8-aminomethyldihydrolipoyllysine + CO2 (R03425, EC 1.4.4.2). Catalysed by glycine cleavage system P protein (glycine dehydrogenase) subunit 1: gcvPA (STK_12070); glycine cleavage system P protein (glycine dehydrogenase) subunit 2: gcvPB (STK_12080).
Step 2: [Protein]-S8-aminomethyldihydrolipoyllysine + Tetrahydrofolate <=> Dihydrolipoylprotein + 5,10-Methylenetetrahydrofolate + Ammonia (R04125, EC 2.1.2.10). Catalysed by glycine cleavage system T protein (aminomethyltransferase): gcvT (STK_12060).
Step 3: Dihydrolipoylprotein <=> Lipoylprotein. Dihydrolipoylprotein + NAD+ <=> Lipoylprotein + NADH + H+ (R03815, EC 1.8.1.4). Catalysed by dihydrolipoyl dehydrogenase: lpdA (STK_06870), lpdA (STK_14870), lpdA (STK_18650), lpdA (STK_18790).
Step 4: From the substrate of step 2: Glycine + Tetrahydrofolate => Ammonia + 5,10-Methylenetetrahydrofolate. Glycine + Tetrahydrofolate + NAD+ <=> 5,10-Methylenetetrahydrofolate + Ammonia + CO2 + NADH + H+ (R01221, EC 1.4.1.27). Catalysed by glycine cleavage system P protein (glycine dehydrogenase) subunit 1: gcvPA; glycine cleavage system P protein (glycine dehydrogenase) subunit 2: gcvPB; dihydrolipoyl dehydrogenase: lpdA; glycine cleavage system T protein (aminomethyltransferase): gcvT; glycine cleavage system H protein: gcvH (STK_12050), gcvH (STK_18940), gcvH (STK_18950).

Further reactions
* Enzyme N6-(dihydrolipoyl)lysine <=> Enzyme N6-(lipoyl)lysine. Enzyme N6-(dihydrolipoyl)lysine + NAD+ <=> Enzyme N6-(lipoyl)lysine + NADH + H+ (R07618, EC 1.8.1.4). Catalysed by dihydrolipoyl dehydrogenase: lpdA.
* [Glycine cleavage system H]-N6-octanoyl-L-lysine <=> Dihydrolipoylprotein (R12691). Catalysed by lipoyl synthase: STK_11950, STK_18870; lipoyl synthase: STK_11940, STK_18860.
* (R)-Lipoate => Lipoyl-AMP. ATP + (R)-Lipoate <=> Diphosphate + Lipoyl-AMP (R07770, EC 6.3.1.20). Catalysed by lipoate---protein ligase: STK_11930, STK_18960.
* Octanoic acid => [Lipoyl-carrier protein E2]-N6-octanoyl-L-lysine. ATP + Octanoic acid + Lipoyl-carrier protein E2 <=> [Lipoyl-carrier protein E2]-N6-octanoyl-L-lysine + AMP + Diphosphate (R12429, EC 6.3.1.20). Catalysed by lipoate---protein ligase: STK_11930, STK_18960.
* (R)-Lipoate => Lipoylprotein. ATP + (R)-Lipoate + Glycine cleavage system H <=> Lipoylprotein + AMP + Diphosphate (R12433, EC 6.3.1.20). Catalysed by lipoate---protein ligase: STK_11930, STK_18960.
* Dihydrolipoate => Dihydrolipoyl-AMP. ATP + Dihydrolipoate <=> Dihydrolipoyl-AMP + Diphosphate (R12434). Catalysed by lipoate---protein ligase: STK_11930, STK_18960.
* (R)-Lipoate => Enzyme N6-(lipoyl)lysine. ATP + (R)-Lipoate + Lipoyl-carrier protein E2 <=> Enzyme N6-(lipoyl)lysine + AMP + Diphosphate (R12449, EC 6.3.1.20). Catalysed by lipoate---protein ligase: STK_11930, STK_18960.

Modules complete in this genome
* Glycine cleavage system (M00621)
* Pyruvate oxidation, pyruvate => acetyl-CoA (M00307)
